Protein biosynthesis > translation initiation > Pre-Initiation Complex (PIC) module > eIF2 Met-tRNA binding factor activity > eIF2-GDP recycling complex (eIF2B) > component eIF2B-epsilon
Olea europaea, MapMan bin assignment (PLAZA 5.0)

Identifier: 17.4.1.2.3.5
Parent bin: Protein biosynthesis > translation initiation > Pre-Initiation Complex (PIC) module > eIF2 Met-tRNA binding factor activity > eIF2-GDP recycling complex (eIF2B)

Genes assigned to this bin (1):
- Oeu028497.4
